Organism: Mycoplasmopsis bovirhinis. Proteins placed by automatic annotation (unreviewed entries).

Sub-pathway: acetyl-CoA from acetate
Step 1 of 2: acetate kinase (EC 2.7.2.1). Genes: ackA (NCTC10118_00552, A0A449AEZ7)
  acetate + ATP = acetyl phosphate + ADP [RHEA:11352]

Pathway: acetyl-CoA biosynthesis (metabolic intermediate biosynthesis) in Mycoplasmopsis bovirhinis.
